A KEGG organism pathway
Organism: Ruania alkalisoli (Prokaryotes > Bacteria > Actinomycetota > Ruania)
Genes are placed on KEGG's reference pathway by orthology. The organism may not use every step.

## Reaction sequence 1
1. D-Glucuronate <=> D-Fructuronate (R01482, EC 5.3.1.12). Catalysed by glucuronate isomerase: uxaC (IM660_11135).
2. D-Fructuronate <=> D-Mannonate. D-Mannonate + NAD+ <=> D-Fructuronate + NADH + H+ (R02454, EC 1.1.1.57). Catalysed by fructuronate reductase: IM660_11130.
3. D-Mannonate <=> 2-Dehydro-3-deoxy-D-gluconate. D-Mannonate <=> 2-Dehydro-3-deoxy-D-gluconate + H2O (R05606, EC 4.2.1.8). Catalysed by mannonate dehydratase: IM660_00495; mannonate dehydratase: IM660_16595, IM660_00355, IM660_04750, IM660_05940.
4. 2-Dehydro-3-deoxy-D-gluconate <=> 2-Dehydro-3-deoxy-6-phospho-D-gluconate. ATP + 2-Dehydro-3-deoxy-D-gluconate <=> ADP + 2-Dehydro-3-deoxy-6-phospho-D-gluconate (R01541, EC 2.7.1.45). Catalysed by 2-dehydro-3-deoxygluconokinase: IM660_12305.
5. 2-Dehydro-3-deoxy-6-phospho-D-gluconate <=> Pyruvate + D-Glyceraldehyde 3-phosphate. 2-Dehydro-3-deoxy-6-phospho-D-gluconate <=> D-Glyceraldehyde 3-phosphate + Pyruvate (R05605, EC 4.1.2.14). Catalysed by 2-dehydro-3-deoxyphosphogluconate aldolase / (4S)-4-hydroxy-2-oxoglutarate aldolase: eda (IM660_12300).

## Further reactions
UDP-glucose <=> UDP-glucuronate. UDP-glucose + H2O + 2 NAD+ <=> UDP-glucuronate + 2 NADH + 2 H+ (R00286, EC 1.1.1.22). Catalysed by UDPglucose 6-dehydrogenase: IM660_13910.
Xylitol <=> D-Xylulose. Xylitol + NAD+ <=> D-Xylulose + NADH + H+ (R01896, EC 1.1.1.14). Catalysed by L-iditol 2-dehydrogenase: IM660_15800, IM660_19555, IM660_00530, IM660_12105.
D-Xylulose <=> D-Xylulose 5-phosphate. ATP + D-Xylulose <=> ADP + D-Xylulose 5-phosphate (R01639, EC 2.7.1.17). Catalysed by xylulokinase: IM660_15870, IM660_02300.
D-Glucose 1-phosphate => UDP-glucose. UTP + D-Glucose 1-phosphate <=> Diphosphate + UDP-glucose (R00289, EC 2.7.7.9). Catalysed by UTP--glucose-1-phosphate uridylyltransferase: IM660_04385.
D-Galacturonate <=> D-Tagaturonate (R01983, EC 5.3.1.12). Catalysed by glucuronate isomerase: uxaC.
L-Xylulose <=> L-Xylulose 1-phosphate. ATP + L-Xylulose <=> ADP + L-Xylulose 1-phosphate (R01902, EC 2.7.1.5). Catalysed by rhamnulokinase: IM660_16080.
L-Xylulose <=> L-Lyxose (R01906, EC 5.3.1.-). Catalysed by L-rhamnose isomerase / sugar isomerase: rhaI (IM660_16090).
2,5-Dioxopentanoate => 2-Oxoglutarate. 2,5-Dioxopentanoate + NADP+ + H2O <=> 2-Oxoglutarate + NADPH + H+ (R00264, EC 1.2.1.26). Catalysed by 2,5-dioxopentanoate dehydrogenase: IM660_04945.
D-Xylose <=> D-Xylulose (R01432, EC 5.3.1.5). Catalysed by xylose isomerase: IM660_17690, IM660_15875.
Xylitol => D-Xylose. Xylitol + Oxygen <=> D-Xylose + Hydrogen peroxide (R07152, EC 1.1.3.41). Catalysed by alditol oxidase: IM660_05855.
4-Deoxy-L-threo-hex-4-enopyranuronate <=> 5-Dehydro-4-deoxy-D-glucuronate (R13196, EC 4.2.99.25). Catalysed by unsaturated pyranuronate lyase: IM660_06960.
D-Ribulose 5-phosphate <=> D-Xylulose 5-phosphate (R01529, EC 5.1.3.1). Catalysed by ribulose-phosphate 3-epimerase: rpe (IM660_09755).
D-Ribulose <=> D-Ribulose 5-phosphate. ATP + D-Ribulose <=> ADP + D-Ribulose 5-phosphate (R01526, EC 2.7.1.16). Catalysed by L-ribulokinase: araB (IM660_16185).
L-Arabinose <=> L-Ribulose (R01761, EC 5.3.1.4). Catalysed by L-arabinose isomerase: araA (IM660_16175).
L-Ribulose <=> L-Ribulose 5-phosphate. ATP + L-Ribulose <=> ADP + L-Ribulose 5-phosphate (R02439, EC 2.7.1.16). Catalysed by L-ribulokinase: araB.
L-Ribulose 5-phosphate <=> D-Xylulose 5-phosphate (R05850, EC 5.1.3.4). Catalysed by L-ribulose-5-phosphate 4-epimerase: IM660_16180, IM660_02305.

## Compounds on the reference map, across all species
Pyruvate; 2-Oxoglutarate; UDP-glucose; D-Glucose 1-phosphate; Glycerone phosphate; Glycerol; UDP-glucuronate; D-Xylose; D-Glucuronate; D-Ribulose 5-phosphate; 2-Dehydro-3-deoxy-D-gluconate; D-Arabinose; D-Xylulose 5-phosphate; L-Arabinose; Glycolaldehyde; D-Ribulose; D-Xylulose; L-Xylulose; D-Galacturonate; Xylitol; 2,5-Dioxopentanoate; Pectate; Ribitol; D-Lyxose; D-Xylonate; L-Ribulose; D-Mannonate; L-Arabitol; D-Tagaturonate; 3-Dehydro-L-gulonate; Pectin; CDP-ribitol; L-Gulonate; D-Altronate; D-Fructuronate; D-Ribitol 5-phosphate; L-Ribulose 5-phosphate; L-Lyxose; D-Arabitol; D-Xylonolactone; Digalacturonate; L-Glyceraldehyde; D-Xylono-1,4-lactone; beta-D-Glucuronoside; L-Xylulose 5-phosphate; 2-Dehydro-3-deoxy-D-xylonate; 5-Dehydro-4-deoxy-D-glucuronate; (4S)-4,6-Dihydroxy-2,5-dioxohexanoate; (4R,5S)-4,5,6-Trihydroxy-2,3-dioxohexanoate; D-Glucuronate 1-phosphate; L-Xylonate; L-Lyxonate; 4-(4-Deoxy-alpha-D-gluc-4-enuronosyl)-D-galacturonate; L-Xylulose 1-phosphate; 3-Dehydro-L-gulonate 6-phosphate; L-Galactonate; 2-Dehydro-3-deoxy-L-galactonate; D-Ribulose 1-phosphate; 4-Deoxy-L-threo-hex-4-enopyranuronate

Name of this pathway: Pentose and glucuronate interconversions - Ruania alkalisoli
KEGG pathway halt00040
Class: Metabolism > Carbohydrate metabolism

## Modules complete in this genome
Glucuronate degradation, glucuronate => pyruvate + glyceraldehyde-3P (M00061)

## Related pathways
Glycolysis / Gluconeogenesis; Citrate cycle (TCA cycle); Pentose phosphate pathway; Galactose metabolism; Ascorbate and aldarate metabolism; Starch and sucrose metabolism; Amino sugar and nucleotide sugar metabolism; Glycerolipid metabolism; Inositol phosphate metabolism; Riboflavin metabolism
